EMBL GEMs Clostridium carboxidivorans P7, a genome-scale metabolic model of Clostridium carboxidivorans P7: subsystems with one or two reactions
The model file names no subsystems; reactions are grouped by the subsystem or pathway that their identifiers have in BiGG, VMH, KEGG or MetaCyc, so a group may be only a fragment of its pathway.

Aromatic Compounds Degradation, B Ketoadipate pathway
1. 3-oxoadipate CoA-transferase, EC 2.8.3.6
   Succinyl-CoA + 3-Oxoadipate -> 3-Oxoadipyl-CoA + Succinate  (cytosol)

Benzoate degradation
1. 3-oxoadipyl-CoA thiolase, EC 2.3.1.174
   CoA + 3-Oxoadipyl-CoA -> Acetyl-CoA + Succinyl-CoA  (cytosol)
   Genes: WP_007064480.1

Lipids
1. Acetyl CoA C acyltransferase  decanoyl CoA, EC 2.3.1.16
   Acetyl-CoA + Decanoyl CoA <-> 3-Oxododecanoyl-CoA + CoA  (cytosol)
2. Acyl CoA dehydrogenase  decanoyl CoA, EC 1.1.1, 1.3.99.3
   NAD+ + Decanoyl CoA <-> Trans-Dec-2-enoyl-CoA + H+ + NADH  (cytosol)
   Genes: WP_007060126.1 or WP_007060756.1

Aminosugars metabolism
1. Phosphoacetylglucosamine mutase, EC 5.4.2.3
   N-Acetyl-D-glucosamine 6-phosphate <-> N-Acetyl-D-glucosamine 1-phosphate  (cytosol)

Vitamins & Cofactor Biosynthesis
1. [acyl-carrier-protein] phosphodiesterase, EC 3.1.4.14
   Acyl carrier protein + H2O -> Apoprotein + H+ + Pantetheine 4'-phosphate  (cytosol)
   Genes: WP_007063872.1

Vitamins and Cofactor Biosynthesis
1. Acyl Carrier Protein Synthase, EC 3.6.1.-
   CoA + H2O -> 2 H+ + Pantetheine 4'-phosphate + Adenosine 3',5'-bisphosphate  (cytosol)
   Genes: WP_007063440.1

Pyruvate Met
1. Acylphosphatase (2), EC 3.6.1.7
   Acetyl phosphate + H2O -> Acetate + H+ + Phosphate  (cytosol)
   Genes: WP_007063832.1

Thiamine metabolism
1. 4 amino 5 hydroxymethyl 2 methylpyrimidine synthetase
   5-amino-1-(5-phospho-D-ribosyl)imidazole + 2 H+ -> 4-Amino-5-hydroxymethyl-2-methylpyrimidine + Glycolaldehyde + Phosphate  (cytosol)
   Genes: WP_007060184.1
2. Thiaminase, EC 3.5.99.2
   H2O + Thiamin -> 4-Amino-5-hydroxymethyl-2-methylpyrimidine + 4-Methyl-5-(2-hydroxyethyl)-thiazole + H+  (cytosol)
   Genes: WP_007061672.1

IMP Biosynthesis
1. Phosphoribosylaminoimidazole carboxylase, EC 4.1.1.21
   5-amino-1-(5-phospho-D-ribosyl)imidazole + CO2 <-> 5-amino-1-(5-phospho-D-ribosyl)imidazole-4-carboxylate + H+  (cytosol)
   Genes: WP_007062855.1

Glycerolipid metabolism
1. Alcohol dehydrogenase  glycerol  NADP, EC 1.1.1.72
   D-Glyceraldehyde + H+ + NADPH -> Glycerol + NADP+  (cytosol)
   Genes: WP_007059267.1
2. Dihydroxyacetone kinase, EC 2.7.1.29
   ATP + Dihydroxyacetone -> ADP + Dihydroxyacetone phosphate + H+  (cytosol)
   Genes: WP_007061739.1 or WP_007063471.1

Tryptophan metabolism
1. Aldehyde dehydrogenase (indole-3-acetaldehyde, NAD), EC 1.2.1.3
   H2O + NAD+ + Indole 3 acetaldehyde -> 2 H+ + NADH + Indole 3 acetate  (cytosol)
2. Tryptophan transaminase, EC 2.6.1.27
   2-Oxoglutarate + L-Tryptophan <-> L-Glutamate + Indolepyruvate  (cytosol)
   Genes: WP_007059920.1 or WP_007061050.1 or WP_007061361.1

Phenylalanine, tyrosine and tryptophan biosynthesis
1. Anthranilate synthase 2, EC 4.1.3.27
   Chorismate + Ammonium -> Anthranilate + H+ + H2O + Pyruvate  (cytosol)
   Genes: WP_007063200.1 and WP_048030022.1

ATP-driven transport
1. L-arginine transport via ABC system, EC 3.6.3.21
   ATP [cytosol] + H2O [cytosol] + L-Arginine [extracellular space] -> ADP [cytosol] + L-Arginine [cytosol] + H+ [cytosol] + Phosphate [cytosol]
   Genes: WP_007061418.1 and WP_007064115.1 and WP_007064116.1

Urea cycle/amino group metabolism
1. Arginase, EC 3.5.3.1
   L-Arginine + H2O -> Ornithine + Urea  (cytosol)
   Genes: WP_007061763.1

Alanine, aspartate and glutamate metabolism
1. Aspartate 4-decarboxylase, EC 4.1.1.12
   L-Aspartate + H+ -> L-Alanine + CO2  (cytosol)
   Genes: WP_007059939.1
2. Serine-pyruvate aminotransferase, EC 2.6.1.51
   Pyruvate + L-Serine <-> L-Alanine + Hydroxypyruvate  (cytosol)
   Genes: WP_007064242.1

Coenzymes and prosthetic groups
1. Biotin synthase, EC 2.8.1.6
   Dethiobiotin + 2 Sulfur -> Biotin + H+ + Hydrogen sulfide  (cytosol)
   Genes: WP_007060475.1

Cellulose Metabolism
1. Cellobiose phosphorylase, EC 2.4.1.20
   Phosphate + Cellobiose <-> D-Glucose 1-phosphate + D-Glucose  (cytosol)
   Genes: WP_048030345.1

cyanophycin metabolism
1. Cyanophycinase
   2 H2O + Cyanophycin (multi-Larginyl-poli [L--aspartic acid]) polimer (n+2) -> L-Arginine + L-Aspartate + Cyanophycin (multi-Larginyl-poli [L--aspartic acid]) polimer (n)  (cytosol)
   Genes: WP_007061668.1
2. Cyanophycin sinthetase
   L-Arginine + L-Aspartate + 2 ATP + Cyanophycin (multi-Larginyl-poli [L--aspartic acid]) polimer (n) -> 2 ADP + 2 H+ + 2 Phosphate + Cyanophycin (multi-Larginyl-poli [L--aspartic acid]) polimer (n+2)  (cytosol)
   Genes: WP_007061667.1

Folate biosynthesis
1. Dihydroneopterin aldolase
   Dihydroneopterin -> Glycolaldehyde + 2 Amino 4 hydroxy 6 hydroxymethyl 7 8 dihydropteridine  (cytosol)
   Genes: WP_007064184.1
2. Dihydropteroate synthase
   4-Aminobenzoate + 2 Amino 4 hydroxy 6 hydroxymethyl 7 8 dihydropteridine -> Dihydropteroate + H2O  (cytosol)
   Genes: WP_007062285.1

Riboflavin metabolism
1. GTP cyclohydrolase II
   GTP + 3 H2O -> Formate + 2 H+ + Diphosphate + 2 5 Diamino 6 hydroxy 4 5 phosphoribosylamino pyrimidine  (cytosol)
   Genes: WP_007065081.1
2. Diaminohydroxyphosphoribosylaminopyrimidine deaminase
   H+ + H2O + 2 5 Diamino 6 hydroxy 4 5 phosphoribosylamino pyrimidine -> 5-Amino-6-(5'-phosphoribosylamino)uracil + Ammonium  (cytosol)
   Genes: WP_007064231.1

Polyprenyl Metabolism
1. Decaprenyl synthase, EC 2.5.1.91
   Farnesyl diphosphate + 7 Isopentenyl diphosphate -> 7 Diphosphate + All trans Decaprenyl diphosphate  (cytosol)
   Genes: WP_007061301.1
2. Undecaprenyl-diphosphate synthase
   Isopentenyl diphosphate + All trans Decaprenyl diphosphate -> Diphosphate + Undecaprenyl diphosphate  (cytosol)
   Genes: WP_007061301.1

Pyrimidine catabolism
1. Dihydrouracil dehydrogenase (NADP), EC 1.3.1.2
   5,6-dihydrouracil + NADP+ <-> H+ + NADPH + Uracil  (cytosol)
   Genes: WP_007063762.1

Fatty Acid Metabolism
1. Fatty acid oxidation (octadecanoate)
   ATP + 9 CoA + 8 FAD + 8 H2O + 8 NAD+ + Octadecanoate (n-C18:0) -> 9 Acetyl-CoA + AMP + 8 FADH2 + 8 H+ + 8 NADH + Diphosphate  (cytosol)

Methane metabolism
1. Formate dehydrogenase, EC 1.2.1.2
   Formate + NAD+ -> CO2 + NADH  (cytosol)
   Genes: WP_007060423.1 and WP_007064923.1

Phosphate and sulfur
1. FMN dependent monooxygenase  taurine
   O2 + Taurine + Flavin mononucleotide reduced -> FMN + H+ + H2O + Sulfite + Aminoacetaldehyde  (cytosol)

Membrane bioenergetics
1. FMN reductase  NADPH dependent
   FMN + H+ + NADPH -> NADP+ + Flavin mononucleotide reduced  (cytosol)
   Genes: WP_007060696.1

Glycine, serine and threonine metabolism
1. Glycine-cleavage complex, EC 1.4.4.2
   Glycine + H+ + Lipoylprotein -> CO2 + S Aminomethyldihydrolipoylprotein  (cytosol)
   Genes: (WP_007060573.1 and WP_007060574.1 and WP_007060575.1 and WP_007061836.1) or (WP_007060573.1 and WP_007060574.1 and WP_007061836.1 and WP_007061842.1)

One carbon pool by folate
1. Glycine cleavage complex, EC 2.1.2.10
   5,6,7,8-Tetrahydrofolate + S Aminomethyldihydrolipoylprotein -> 5,10-Methylenetetrahydrofolate + Ammonium + Dihydrolipolprotein  (cytosol)
   Genes: WP_048030437.1

Glyoxylate and dicarboxylate metabolism
1. Glycolate oxidase, EC 1.1.3.15
   Glycolate + O2 -> Glyoxylate + Hydrogen peroxide  (cytosol)
   Genes: WP_007061973.1

Glutathione metabolism
1. Glutathione peridoxase, EC 1.11.1.9
   2 Reduced glutathione + Hydrogen peroxide -> Oxidized glutathione + 2 H2O  (cytosol)
   Genes: WP_007063700.1

Nitrite metabolism
1. Hydroxylamine reductase, EC 1.7.99.1
   2 H+ + NADH + Hydroxylamine -> H2O + NAD+ + Ammonium  (cytosol)
   Genes: WP_007060625.1 or WP_007062797.1

Terpenoid backbone biosynthesis
1. Hydroxymethylglutaryl-CoA lyase, EC 4.1.3.4
   Hydroxymethylglutaryl CoA -> Acetoacetate + Acetyl-CoA  (cytosol)
   Genes: WP_007062120.1

Citrate cycle (TCA cycle)
1. Isocitrate dehydrogenase (NAD), EC 1.1.1.41
   Isocitrate + NAD+ <-> 2-Oxoglutarate + CO2 + NADH  (cytosol)
   Genes: WP_007063014.1

Photosynthesis
1. Mehler reaction, EC 1.6.3.2
   H+ + NADPH + 0.5 O2 -> H2O + NADP+  (cytosol)
   Genes: WP_007061764.1

Inositol phosphate metabolism
1. Myo Inositol 1 phosphate synthase, EC 5.5.1.4
   D-Glucose 6-phosphate -> 1D-myo-Inositol 1-phosphate  (cytosol)
   Genes: WP_007060302.1

1 2 Propanediol Catabolism
1. Methylmalonate-semialdehyde dehydrogenase (propanol), EC 1.2.1.87
   CoA + NAD+ + Propanal <-> H+ + NADH + Propanoyl-CoA  (cytosol)
   Genes: WP_007062664.1

Nicotinate and nicotinamide metabolism
1. NAPRTase, EC 2.4.2.11
   H+ + Nicotinate + 5-Phospho-alpha-D-ribose 1-diphosphate -> Nicotinate D-ribonucleotide + Diphosphate  (cytosol)
   Genes: WP_048029845.1

Purine metabolism
1. Nucleoside diphosphate kinase  ATPIDP, EC 2.7.4.6
   ATP + IDP -> ADP + ITP  (cytosol)

Biomass and maintenance functions
1. Nucleoside-triphosphatase (ATP), EC 3.6.4.9
   ATP + H2O -> ADP + H+ + Phosphate  (cytosol)
   Genes: WP_007058957.1 or WP_007061152.1 or WP_007062751.1 or WP_048029787.1
2. ATP maintenance requirement, EC 3.6.1.15, 3.6.1.3, 3.6.1.5
   ATP + H2O -> ADP + H+ + Phosphate  (cytosol)
   Genes: none (spontaneous)

Nitrate Reduction Pathway
1. Nitrate reductase (ferredoxin)
   2 H+ + Nitrate + Ferredoxin (reduced form 4:2) -> H2O + Nitrite + Ferredoxin (oxidized form 4:2)  (cytosol)
   Genes: WP_007064150.1 and WP_007064151.1 and WP_007064152.1
2. Nitrite Reductase (hydroxylamine forming)
   5 H+ + Nitrite + 2 Ferredoxin (reduced form 4:2) -> H2O + 2 Ferredoxin (oxidized form 4:2) + Hydroxylamine  (cytosol)
   Genes: WP_007063382.1 and WP_007063383.1 and WP_007063384.1

TCA cycle
1. Pyruvate carboxylase, EC 6.4.1.1
   ATP + Bicarbonate + Pyruvate -> ADP + H+ + Oxaloacetate + Phosphate  (cytosol)
   Genes: WP_007061504.1

Raffinose Metabolism
1. Raffinose hydrolyzing enzyme, EC 3.2.1.26
   H2O + Raffinose -> D-Fructose + Melibiose  (cytosol)
   Genes: WP_007065173.1

Pentose and glucuronate interconversions
1. RBK Dr, EC 2.7.1.16, 2.7.1.47
   ATP + D-Ribulose -> ADP + H+ + D-Ribulose 5-phosphate  (cytosol)
   Genes: WP_007064680.1

Secondary transporters
1. D sorbitol transport in via proton symport
   H+ [extracellular space] + D-Sorbitol [extracellular space] -> H+ [cytosol] + D-Sorbitol [cytosol]
   Genes: WP_007058935.1

Lipopolysaccharide biosynthesis
1. DTDP-4-dehydrorhamnose reductase, EC 1.1.1.133
   DTDP-L-rhamnose + NADP+ <-> DTDP-4-dehydro-6-deoxy-L-mannose + H+ + NADPH  (cytosol)
   Genes: WP_007059583.1

Cofactor and Prosthetic Group Metabolism
1. Hydrogen peroxide reductase (thioredoxin), EC 1.11.1.16
   Hydrogen peroxide + Reduced thioredoxin -> 2 H2O + Oxidized thioredoxin  (cytosol)
   Genes: WP_007059058.1 and WP_007062624.1

Glycine, serine, alanine, and threonine metabolism
1. L-allo-Threonine Aldolase, EC 4.1.2.5
   L-Allo-threonine -> Acetaldehyde + Glycine  (cytosol)
   Genes: WP_007062101.1
2. Threonine aldolase, EC 4.1.2.5
   L-Threonine -> Acetaldehyde + Glycine  (cytosol)
   Genes: WP_007061783.1 or WP_007062101.1

Aminosugar metabolism
1. UDP-N-acetyl-D-glucosamine 2-epimerase (Hydrolysis), EC 5.1.3.7
   H2O + UDP-N-acetyl-D-glucosamine -> N-Acetyl-D-mannosamine + H+ + UDP  (cytosol)
   Genes: WP_007061638.1 or WP_007061930.1

Nucleotides and nucleic acids
1. Uricase, EC 1.7.3.3
   2 H2O + O2 + Urate -> Allantoin + CO2 + Hydrogen peroxide  (cytosol)